Organism: Aureimonas flava. Proteins placed by automatic annotation (unreviewed entries).

Member: 3-deoxy-8-phosphooctulonate synthase (EC 2.5.1.55). Genes: kdsA (D3218_09605, A0A3A1WMJ5)
  D-arabinose 5-phosphate + phosphoenolpyruvate + H2O = 3-deoxy-alpha-D-manno-2-octulosonate-8-phosphate + phosphate [RHEA:14053]

Pathway: lipopolysaccharide biosynthesis (bacterial outer membrane biogenesis) in Aureimonas flava.
